Urea cycle in Pseudomonas oryzae

Class: Nitrogen metabolism. Proteins placed by automatic annotation (unreviewed entries).

Sub-pathway: L-ornithine and urea from L-arginine
Step 1 of 1: arginase (EC 3.5.3.1). Genes: SAMN05216221_4074 (A0A1H1Z4A0)
  L-arginine + H2O = urea + L-ornithine [RHEA:20569]
